A KEGG organism pathway
Organism: Spirosoma taeanense (Prokaryotes > Bacteria > Bacteroidota > Spirosoma)
Derived from the reference map by orthology, which does not show that the pathway is active here.
Only part of this genome's gene assignments is listed here.

[Genes]
- HNV11_05110: dihydrofolate reductase [K00287; EC 1.5.1.3]
- metH (HNV11_17690): methionine synthase [K00548; EC 2.1.1.13]
- HNV11_15545: thymidylate synthase [K00560; EC 2.1.1.45]
- HNV11_20465: serine hydroxymethyltransferase [K00600; EC 2.1.2.1]
- HNV11_22140: 5-formyltetrahydrofolate cyclo-ligase [K01934; EC 6.3.3.2]

The pathway described above: Folate transport and metabolism - Spirosoma taeanense
KEGG pathway stae04981
Class: Organismal Systems > Digestive system
